Predicted complex APOBEC3D-LARP4B
Organism: Homo sapiens
Complex Portal accession: CPX-23070

Components:
- APOBEC3D (UniProt B2CML4)
- LARP4B (La-related protein 4B, UniProt Q92615)

hu.MAP: huMAP3_07860.1
Evidence: machine learning method evidence used in automatic assertion (ECO:0008004)